Entner-Doudoroff pathway in Pseudoalteromonas phenolica KCTC 12086

Genome GCF_001444405.1 (Gammaproteobacteria); 1 of 1 orthologous groups present.

- Eda, 2-keto-3-deoxy-6-phosphogluconate aldolase (COG0800; EC 4.1.2.14): PP2015_RS06490 (WP_058029495.1, 206 aa)
